Organism: Arachnia propionica. Proteins placed by automatic annotation (unreviewed entries).

Other members. Genes: hutU (NCTC12967_00789, A0A448MWQ5)

Pathway: L-histidine degradation into L-glutamate (amino-acid degradation) in Arachnia propionica.
